A KEGG organism pathway
Organism: Gorilla gorilla gorilla (western lowland gorilla) (Eukaryotes > Animals > Mammals > Primates)
Genes are placed on KEGG's reference pathway by orthology. The organism may not use every step.

## Reactions
  Capecitabine (JAN/USP/INN) => 5'-Deoxy-5-fluorocytidine. Capecitabine + H2O <=> 5'-Deoxy-5-fluorocytidine + 1-Pentanol + CO2 (R08220, EC 3.1.1.1). Catalysed by carboxylesterase 1: 101149966, 115931015, CES1 (115931059), 109023710; carboxylesterase 2: 109023694, 101128458, 115931020, 109023585.
  5'-Deoxy-5-fluorocytidine => Doxifluridine (JP19/INN). 5'-Deoxy-5-fluorocytidine + H2O <=> 5'-Deoxy-5-fluorouridine + Ammonia (R08221, EC 3.5.4.5). Catalysed by cytidine deaminase: CDA (101125125).
  Fluorouracil (JP19/USP/INN) => 5,6-Dihydro-5-fluorouracil. 5-FU + NADPH + H+ <=> 5,6-Dihydro-5-fluorouracil + NADP+ (R08226, EC 1.3.1.2). Catalysed by dihydropyrimidine dehydrogenase (NADP+): DPYD (101144752).
  5,6-Dihydro-5-fluorouracil => alpha-Fluoro-beta-ureidopropionic acid. 5,6-Dihydro-5-fluorouracil + H2O <=> alpha-Fluoro-beta-ureidopropionic acid (R08227, EC 3.5.2.2). Catalysed by dihydropyrimidinase: DPYS (101139229).
  alpha-Fluoro-beta-ureidopropionic acid => alpha-Fluoro-beta-alanine. alpha-Fluoro-beta-ureidopropionic acid + H2O <=> alpha-Fluoro-beta-alanine + CO2 + Ammonia (R08228, EC 3.5.1.6). Catalysed by beta-ureidopropionase: UPB1 (101124006).
  Fluorouracil (JP19/USP/INN) <=> 5-Fluorouridine. 5-FU + alpha-D-Ribose 1-phosphate <=> 5-Fluorouridine + Orthophosphate (R08229, EC 2.4.2.3). Catalysed by uridine phosphorylase: UPP1 (101134355), UPP2 (101125760).
  5-Fluorouridine => 5-Fluorouridine monophosphate. 5-Fluorouridine + ATP <=> 5-Fluorouridine monophosphate + ADP (R08232, EC 2.7.1.48). Catalysed by uridine kinase: UCKL1 (101148196), UCK1 (101131511), UCK2 (101128283).
  5-Fluorouridine monophosphate => 5-Fluorouridine diphosphate. ATP + 5-Fluorouridine monophosphate <=> ADP + 5-Fluorouridine diphosphate (R11891, EC 2.7.4.14). Catalysed by UMP-CMP kinase: CMPK1 (101147631).
  5-Fluorouridine diphosphate => 5-Fluorodeoxyuridine diphosphate. 5-Fluorodeoxyuridine diphosphate + Thioredoxin disulfide + H2O <=> 5-Fluorouridine diphosphate + Thioredoxin (R11893, EC 1.17.4.1). Catalysed by ribonucleoside-diphosphate reductase subunit M1: RRM1 (101129602); ribonucleoside-diphosphate reductase subunit M2: RRM2B (101133309), RRM2 (101128993).
  5-Fluorodeoxyuridine diphosphate => 5-Fluorodeoxyuridine triphosphate. ATP + 5-Fluorodeoxyuridine diphosphate <=> ADP + 5-Fluorodeoxyuridine triphosphate (R11895, EC 2.7.4.6). Catalysed by nucleoside-diphosphate kinase: NME1 (101149129), NME3 (101151650), NME6 (101143314), NME2 (109025553), NME7 (101151858), 101129624, NME4 (109023675).
  5-Fluorodeoxyuridine triphosphate => 5-Fluorodeoxyuridine monophosphate. 5-Fluorodeoxyuridine triphosphate + H2O <=> 5-Fluorodeoxyuridine monophosphate + Diphosphate (R11896, EC 3.6.1.23). Catalysed by dUTP diphosphatase: DUT (101152242).
  5-Fluorodeoxyuridine monophosphate => 5-Fluorodeoxyuridine diphosphate. ATP + 5-Fluorodeoxyuridine monophosphate <=> ADP + 5-Fluorodeoxyuridine diphosphate (R11892, EC 2.7.4.14). Catalysed by UMP-CMP kinase: CMPK1.
  5-Fluorouridine diphosphate => 5-Fluorouridine triphosphate. ATP + 5-Fluorouridine diphosphate <=> ADP + 5-Fluorouridine triphosphate (R11894, EC 2.7.4.6). Catalysed by nucleoside-diphosphate kinase: NME1, NME3, NME6, NME2, NME7, 101129624, NME4.
  Floxuridine (USP/INN) => 5-Fluorodeoxyuridine monophosphate. 5-Fluorodeoxyuridine + ATP <=> 5-Fluorodeoxyuridine monophosphate + ADP (R08233, EC 2.7.1.21). Catalysed by thymidine kinase: TK2 (101132532), TK1 (101143822).
  Fluorouracil (JP19/USP/INN) => 5-Fluorouridine monophosphate. 5-FU + 5-Phospho-alpha-D-ribose 1-diphosphate <=> 5-Fluorouridine monophosphate + Diphosphate (R08231, EC 2.4.2.10). Catalysed by uridine monophosphate synthetase: UMPS (101124432).
  Tegafur (JP19/USAN/INN) => Fluorouracil (JP19/USP/INN). Tegafur + [Reduced NADPH---hemoprotein reductase] + Oxygen <=> 5-FU + Succinic aldehyde + [Oxidized NADPH---hemoprotein reductase] + H2O (R08225, EC 1.14.14.-). Catalysed by cytochrome P450 family 2 subfamily A6: 101146638.
  Mercaptopurine (INN) => 6-Thiourate. 6-Mercaptopurine + 2 H2O + 2 Oxygen <=> 6-Thiourate + 2 Hydrogen peroxide (R08235, EC 1.17.3.2). Catalysed by xanthine dehydrogenase/oxidase: XDH (101138402).
  Mercaptopurine (INN) => 6-Methylmercaptopurine. 6-Mercaptopurine + S-Adenosyl-L-methionine <=> 6-Methylmercaptopurine + S-Adenosyl-L-homocysteine (R08236, EC 2.1.1.67). Catalysed by thiopurine S-methyltransferase: TPMT (101127379).
  6-Methylmercaptopurine => 6-Methylthiopurine 5'-monophosphate ribonucleotide. 6-Methylmercaptopurine + 5-Phospho-alpha-D-ribose 1-diphosphate <=> 6-Methylthiopurine 5'-monophosphate ribonucleotide + Diphosphate (R08238, EC 2.4.2.8). Catalysed by hypoxanthine phosphoribosyltransferase: HPRT1 (101131143).
  Mercaptopurine (INN) => 6-Thioinosine-5'-monophosphate. 6-Mercaptopurine + 5-Phospho-alpha-D-ribose 1-diphosphate <=> 6-Thioinosine-5'-monophosphate + Diphosphate (R08237, EC 2.4.2.8). Catalysed by hypoxanthine phosphoribosyltransferase: HPRT1.
  6-Thioinosine-5'-monophosphate => 6-Methylthiopurine 5'-monophosphate ribonucleotide. 6-Thioinosine-5'-monophosphate + S-Adenosyl-L-methionine <=> 6-Methylthiopurine 5'-monophosphate ribonucleotide + S-Adenosyl-L-homocysteine (R08239, EC 2.1.1.67). Catalysed by thiopurine S-methyltransferase: TPMT.
  6-Thioinosine-5'-monophosphate => 6-Thioxanthine 5'-monophosphate. 6-Thioinosine-5'-monophosphate + NAD+ + H2O <=> 6-Thioxanthine 5'-monophosphate + NADH + H+ (R08240, EC 1.1.1.205). Catalysed by IMP dehydrogenase: IMPDH1 (101132321), IMPDH2 (101124914), 109024945.
  6-Thioxanthine 5'-monophosphate => 6-Thioguanosine monophosphate. 6-Thioxanthine 5'-monophosphate + ATP + L-Glutamine + H2O <=> 6-Thioguanosine monophosphate + AMP + Diphosphate + L-Glutamate (R08244, EC 6.3.5.2). Catalysed by GMP synthase (glutamine-hydrolysing): GMPS (101133381).
  6-Thioguanosine monophosphate => 6-Methylthioguanosine monophosphate. 6-Thioguanosine monophosphate + S-Adenosyl-L-methionine <=> 6-Methylthioguanosine monophosphate + S-Adenosyl-L-homocysteine (R08246, EC 2.1.1.67). Catalysed by thiopurine S-methyltransferase: TPMT.
  6-Mercaptopurine ribonucleoside triphosphate => 6-Thioinosine-5'-monophosphate. 6-Mercaptopurine ribonucleoside triphosphate + H2O <=> 6-Thioinosine-5'-monophosphate + Diphosphate (R08243, EC 3.6.1.66). Catalysed by XTP/dITP diphosphohydrolase: ITPA (101149278).
  Tioguanine (INN) => 6-Thioguanosine monophosphate. Thioguanine + 5-Phospho-alpha-D-ribose 1-diphosphate <=> 6-Thioguanosine monophosphate + Diphosphate (R08245, EC 2.4.2.8). Catalysed by hypoxanthine phosphoribosyltransferase: HPRT1.
  Isoniazid (JP19/USP/INN) => N-Acetylisoniazid. Acetyl-CoA + Isoniazid <=> CoA + N-Acetylisoniazid (R08248, EC 2.3.1.5). Catalysed by arylamine N-acetyltransferase: NAT1 (101150362), NAT2 (101152545).
  N-Acetylisoniazid => Isonicotinic acid + Acetylhydrazine. N-Acetylisoniazid + H2O <=> Acetylhydrazine + Isonicotinic acid (R08249, EC 3.1.1.1). Catalysed by carboxylesterase 1: 101149966, 115931015, CES1, 109023710.
  Acetylhydrazine => N,N'-Diacetylhydrazine. Acetyl-CoA + Acetylhydrazine <=> CoA + N,N'-Diacetylhydrazine (R08250, EC 2.3.1.5). Catalysed by arylamine N-acetyltransferase: NAT1, NAT2.
  Hydrazine => Acetylhydrazine. Acetyl-CoA + Hydrazine <=> CoA + Acetylhydrazine (R11902, EC 2.3.1.5). Catalysed by arylamine N-acetyltransferase: NAT1, NAT2.
  Acetylhydrazine => Hepatotoxins. Acetylhydrazine + NADPH + H+ + Oxygen <=> Hepatotoxins + NADP+ + H2O (R11904, EC 1.14.14.-). Catalysed by cytochrome P450 family 2 subfamily E1: CYP2E1 (101151246).
  Hepatotoxins => R-S-Glutathione. Hepatotoxins + Glutathione <=> R-S-Glutathione (R11905, EC 2.5.1.18). Catalysed by glutathione S-transferase: GSTA4 (101153728), MGST1 (101144905), GSTT2B (101146886), 101149517, 101148684, GSTM2 (101127551), GSTM1 (101129341), GSTM4 (101128395), GSTM5 (101130552), GSTM3 (101128753), MGST3 (101123790), 101151677, 101152035, 101153366, MGST2 (101137199), 101152643, GSTO2 (101147042), GSTO1 (101146214), 109024512, 101143444, 109027180, 101148081, 101132221, 101148812, 115934984; glutathione S-transferase P: GSTP1 (101141693).
  Isoniazid (JP19/USP/INN) => Hydrazine + Isonicotinic acid. Isoniazid + H2O <=> Isonicotinic acid + Hydrazine (R08251, EC 3.1.1.1). Catalysed by carboxylesterase 1: 101149966, 115931015, CES1, 109023710.
  Irinotecan (INN) => SN-38. Irinotecan + H2O <=> SN-38 + 1,4'-Bipiperidine-1'-carboxylic acid (R08255, EC 3.1.1.1). Catalysed by carboxylesterase 1: 101149966, 115931015, CES1, 109023710; carboxylesterase 2: 109023694, 101128458, 115931020, 109023585.
  SN-38 => SN38 glucuronide. SN-38 + UDP-glucuronate <=> SN38 glucuronide + UDP (R08259, EC 2.4.1.17). Catalysed by glucuronosyltransferase: UGT1A6 (101146584), 101135980, UGT2A2 (101141727), 101135156, UGT2B4 (101141374), 101140249, 109026641, 101139531, 101140616, UGT2B15 (101133387), UGT2B17 (101133016), 115934305, 115934311, 101146232, 101145885.
  SN38 glucuronide => SN-38. SN38 glucuronide + H2O <=> SN-38 + D-Glucuronate (R08260, EC 3.2.1.31). Catalysed by beta-glucuronidase: GUSB (101141521).
  Irinotecan <=> APC (R08256, EC 1.14.14.-). Catalysed by cytochrome P450 family 3 subfamily A4: 101149513.
  Irinotecan => NPC. Irinotecan + 2 [Reduced NADPH---hemoprotein reductase] + 2 Oxygen <=> NPC + Glutaral + 2 [Oxidized NADPH---hemoprotein reductase] + 2 H2O (R08257, EC 1.14.14.-). Catalysed by cytochrome P450 family 3 subfamily A4: 101149513.
  NPC => SN-38. NPC + H2O <=> SN-38 + 4-Amino-1-piperidinecarboxylic acid (R08258, EC 3.1.1.1). Catalysed by carboxylesterase 1: 101149966, 115931015, CES1, 109023710; carboxylesterase 2: 109023694, 101128458, 115931020, 109023585.
  Isoniazid (JP19/USP/INN) => Isonicotinoyl radical. Isoniazid + Hydrogen peroxide <=> Isonicotinoyl radical + Diimine + 2 H2O (R11906, EC 1.11.2.2). Catalysed by myeloperoxidase: MPO (101135280).

## Compounds on the reference map, across all species
NAD+; NADP+; R-S-Glutathione; 6-Mercaptopurine; 5-Fluorodeoxyuridine monophosphate; 6-Thioinosine-5'-monophosphate; Hydrazine; Fluoroacetate; Azathioprine; Isoniazid; Isonicotinic acid; Acetylhydrazine; N-Acetylisoniazid; Thioguanine; 5-FU; SN-38; SN38 glucuronide; 5-Fluorodeoxyuridine; Capecitabine; Tegafur; 5'-Deoxy-5-fluorouridine; Carmofur; APC; NPC; 6-Thiourate; 6-Methylmercaptopurine; 6-Methylthiopurine 5'-monophosphate ribonucleotide; 6-Mercaptopurine ribonucleoside 5'-diphosphate; 6-Mercaptopurine ribonucleoside triphosphate; 6-Thioxanthine 5'-monophosphate; 6-Thioguanosine monophosphate; 6-Methylthioguanosine monophosphate; 1-Methyl-4-nitroimidazole; N,N'-Diacetylhydrazine; Isonicotinylglycine; Isoniazid pyruvate; Isoniazid alpha-ketoglutaric acid; 5,6-Dihydro-5-fluorouracil; alpha-Fluoro-beta-ureidopropionic acid; alpha-Fluoro-beta-alanine; 5-Fluorouridine; 5-Fluorouridine monophosphate; 5'-Deoxy-5-fluorocytidine; Irinotecan; 5-Fluorouridine diphosphate; 5-Fluorouridine triphosphate; 5-Fluorodeoxyuridine diphosphate; 5-Fluorodeoxyuridine triphosphate; Isonicotinoyl radical; Hepatotoxins; Isonicotinoyl-NAD adduct; Isonicotinoyl-NADP adduct

The pathway described above: Drug metabolism - other enzymes - Gorilla gorilla gorilla (western lowland gorilla)
KEGG pathway ggo00983
Class: Metabolism > Xenobiotics biodegradation and metabolism
